Polypeptide chain elongation in Leucobacter massiliensis

Class: Protein biosynthesis. Proteins placed by automatic annotation (unreviewed entries).

Other members. Genes: efp (B4915_03950, A0A2S9QRK2)
